C5-Branched dibasic acid metabolism - Alicyclobacillus cycloheptanicus
KEGG pathway acyc00660
Organism: Alicyclobacillus cycloheptanicus (Prokaryotes > Bacteria > Bacilli > Alicyclobacillus)
Genes are placed on KEGG's reference pathway by orthology. The organism may not use every step.
Class: Metabolism > Carbohydrate metabolism

[Isoleucine biosynthesis, pyruvate => 2-oxobutanoate (module M00535, partly present)]
1. Pyruvate => (R)-2-Methylmalate. Reaction R07399. No gene is listed for this step.
2. (R)-2-Methylmalate <=> 2-Methylmaleate. (R)-2-Methylmalate <=> 2-Methylmaleate + H2O (R03896, EC 4.2.1.35). Catalysed by 3-isopropylmalate/(R)-2-methylmalate dehydratase large subunit: leuC (JI721_02240), JI721_05070; 3-isopropylmalate/(R)-2-methylmalate dehydratase small subunit: leuD (JI721_02235), JI721_05065.
3. 2-Methylmaleate <=> D-erythro-3-Methylmalate. 2-Methylmaleate + H2O <=> D-erythro-3-Methylmalate (R03898, EC 4.2.1.35). Catalysed by 3-isopropylmalate/(R)-2-methylmalate dehydratase large subunit: leuC, JI721_05070; 3-isopropylmalate/(R)-2-methylmalate dehydratase small subunit: leuD, JI721_05065.
4. D-erythro-3-Methylmalate <=> 2-Oxobutanoate. 2-Oxobutanoate + CO2 + NADH + H+ <=> D-erythro-3-Methylmalate + NAD+ (R00994, EC 1.1.1.85). Catalysed by 3-isopropylmalate dehydrogenase: leuB (JI721_02245).

[Further reactions]
* Pyruvate => (S)-2-Acetolactate. (S)-2-Acetolactate + CO2 <=> 2 Pyruvate (R00226, EC 2.2.1.6). Catalysed by acetolactate synthase I/II/III large subunit: ilvB (JI721_02265), JI721_07260; acetolactate synthase I/III small subunit: ilvN (JI721_02260).
* Itaconate <=> Itaconyl-CoA. ATP + Itaconate + CoA <=> ADP + Orthophosphate + Itaconyl-CoA (R02404, EC 6.2.1.5). Catalysed by succinyl-CoA synthetase alpha subunit: sucD (JI721_00480); succinyl-CoA synthetase beta subunit: sucC (JI721_00485).
* Itaconyl-CoA <=> Itaconate. Succinyl-CoA + Itaconate <=> Succinate + Itaconyl-CoA (R02407, EC 2.8.3.-). Catalysed by itaconate CoA-transferase: JI721_01590.
* (S)-2-Methylmalate <=> (3S)-Citramalyl-CoA. Succinyl-CoA + (S)-2-Methylmalate <=> Succinate + (3S)-Citramalyl-CoA (R03154, EC 2.8.3.22). Catalysed by itaconate CoA-transferase: JI721_01590.
